# Protein processing in endoplasmic reticulum - Rhodococcus pseudokoreensis
KEGG pathway rpsk04141
Organism: Rhodococcus pseudokoreensis (Prokaryotes > Bacteria > Actinomycetota > Rhodococcus)
Projected from a reference pathway through KEGG orthologs, so not all of it need apply to this organism.
Class: Genetic Information Processing > Folding, sorting and degradation

Genes:
- htpG (JWS13_11725): molecular chaperone HtpG [K04079]
- JWS13_02110: Hsp20 family protein [K13993]
- JWS13_24005: Hsp20 family protein [K13993]
